A KEGG organism pathway
Organism: Adhaeretor mobilis (Prokaryotes > Bacteria > Planctomycetota > Adhaeretor)
Genes are placed on KEGG's reference pathway by orthology. The organism may not use every step.

## Reactions
  2-Hydroxy-2,4-pentadienoate => 4-Hydroxy-2-oxopentanoate. 2-Hydroxy-2,4-pentadienoate + H2O <=> 4-Hydroxy-2-oxopentanoate (R02601, EC 4.2.1.80). Catalysed by 2-oxopent-4-enoate/cis-2-oxohex-4-enoate hydratase: tesE (HG15A2_23830).
  3-Oxoadipyl-CoA => Succinyl-CoA + Acetyl-CoA. Succinyl-CoA + Acetyl-CoA <=> CoA + 3-Oxoadipyl-CoA (R00829, EC 2.3.1.16). Catalysed by acetyl-CoA acyltransferase: fadA (HG15A2_00360).
  3,4-Dihydroxybenzoate => 3-Carboxy-cis,cis-muconate. 3,4-Dihydroxybenzoate + Oxygen <=> 3-Carboxy-cis,cis-muconate (R01631, EC 1.13.11.3). Catalysed by protocatechuate 3,4-dioxygenase, beta subunit: pcaH (HG15A2_00630).
  3-Hydroxypimeloyl-CoA => 3-Oxopimeloyl-CoA. 3-Hydroxypimeloyl-CoA + NAD+ <=> 3-Oxopimeloyl-CoA + NADH + H+ (R05305, EC 1.1.1.35). Catalysed by 3-hydroxyacyl-CoA dehydrogenase / enoyl-CoA hydratase / 3-hydroxybutyryl-CoA epimerase / enoyl-CoA isomerase: fadB (HG15A2_00370).
  3-Oxopimeloyl-CoA => Glutaryl-CoA. 3-Oxopimeloyl-CoA + CoA <=> Glutaryl-CoA + Acetyl-CoA (R05586, EC 2.3.1.16). Catalysed by acetyl-CoA acyltransferase: fadA.
  Crotonoyl-CoA => (S)-3-Hydroxybutanoyl-CoA. (S)-3-Hydroxybutanoyl-CoA <=> Crotonoyl-CoA + H2O (R03026, EC 4.2.1.17). Catalysed by 3-hydroxyacyl-CoA dehydrogenase / enoyl-CoA hydratase / 3-hydroxybutyryl-CoA epimerase / enoyl-CoA isomerase: fadB.
  Acetoacetyl-CoA => Acetyl-CoA. 2 Acetyl-CoA <=> CoA + Acetoacetyl-CoA (R00238, EC 2.3.1.16). Catalysed by acetyl-CoA acyltransferase: fadA.

## Compounds on the reference map, across all species
Pyruvate; Acetyl-CoA; Oxaloacetate; Acetaldehyde; Catechol; Succinyl-CoA; Phenol; 4-Hydroxybenzoate; Benzoate; 2,3-Dihydroxybenzoate; 3,4-Dihydroxybenzoate; Acetoacetyl-CoA; Benzoyl-CoA; Glutaryl-CoA; Hydroquinone; 3-Hydroxybenzoate; 2-Hydroxy-2,4-pentadienoate; 2,5-Dihydroxybenzoate; 2-Hydroxymuconate semialdehyde; 3-Oxoadipate; Crotonoyl-CoA; Pimeloyl-CoA; (S)-3-Hydroxybutanoyl-CoA; 3-Carboxy-cis,cis-muconate; 2-Carboxy-2,5-dihydro-5-oxofuran-2-acetate; Benzene; Resorcinol; 2-Maleylacetate; 3-Oxoadipyl-CoA; Glutaconyl-1-CoA; cis,cis-Muconate; 2-Hydroxymuconate; 4-Methoxybenzoate; Benzene-1,2,4-triol; 4-Hydroxybenzoyl-CoA; gamma-Oxalocrotonate; 2-Oxo-2,3-dihydrofuran-5-acetate; 4-Hydroxy-2-oxopentanoate; 2-Pyrone-4,6-dicarboxylate; 3-Hydroxy-cis,cis-muconate; 4-Oxocyclohexanecarboxylate; cis-1,2-Dihydrobenzene-1,2-diol; 4-Carboxy-4-hydroxy-2-oxoadipate; (1E,3E)-4-Hydroxybuta-1,3-diene-1,2,4-tricarboxylate; trans-4-Hydroxycyclohexanecarboxylate; (1E)-4-Oxobut-1-ene-1,2,4-tricarboxylate; 3-Carboxy-2-hydroxymuconate semialdehyde; 4-Carboxy-2-hydroxymuconate semialdehyde; 3-Carboxy-2,5-dihydro-5-oxofuran-2-acetate; 2-Hydroxy-2-hydropyrone-4,6-dicarboxylate; Parapyruvate; 4-Methylene-2-oxoglutarate; (1R,6S)-1,6-Dihydroxycyclohexa-2,4-diene-1-carboxylate; Cyclohexa-1,5-diene-1-carbonyl-CoA; 2-Aminobenzenesulfonate; 3-Sulfocatechol; 3-Hydroxypimeloyl-CoA; 3-Oxopimeloyl-CoA; 6-Carboxyhex-2-enoyl-CoA; 6-Hydroxycyclohex-1-ene-1-carbonyl-CoA; Cyclohexa-2,5-diene-1-carbonyl-CoA; Cyclohexa-1,4-diene-1-carbonyl-CoA; Cyclohex-1-ene-1-carbonyl-CoA; 2-Hydroxycyclohexane-1-carbonyl-CoA; 2-Oxocyclohexane-1-carbonyl-CoA; 6-Oxocyclohex-1-ene-1-carbonyl-CoA; Cyclohexane-1-carboxylate; Cyclohexane-1-carbonyl-CoA; 5-Carboxy-2-pentenoyl-CoA; (S)-5-Oxo-2,5-dihydrofuran-2-acetate; 3,4-Didehydroadipyl-CoA; 3,4-Didehydroadipyl-CoA semialdehyde; 2,3-Epoxy-2,3-dihydrobenzoyl-CoA; 2,6-Dihydroxybenzoate; cis-4-Hydroxycyclohexane-1-carboxylate; 4-Oxocyclohex-2-ene-1-carboxylate; 4-Oxocyclohex-2,5-dienecarboxylate

The pathway described above: Benzoate degradation - Adhaeretor mobilis
KEGG pathway amob00362
Class: Metabolism > Xenobiotics biodegradation and metabolism

## Related pathways
  Glycolysis / Gluconeogenesis; Citrate cycle (TCA cycle); Tyrosine metabolism; Phenylalanine metabolism; Chlorocyclohexane and chlorobenzene degradation; Aminobenzoate degradation; Folate biosynthesis
